Organism: Allium sativum
Source: MapMan bin assignment (PLAZA 5.0)

Sensor protein (2):
Asa4G04962, Asa4G00260

Sensor protein (1):
Asa0G04811

Transcriptional coactivator (3):
Asa1G01451, Asa4G03081, Asa8G01563

MapMan bin: External stimuli response > temperature > sensing and signalling
Identifier: 26.4.1
Parent bin: External stimuli response > temperature
Child terms with annotated genes: External stimuli response > temperature > sensing and signalling > temperature sensor protein (CNGC2) (2); External stimuli response > temperature > sensing and signalling > temperature sensor protein (PHY-B) (1); External stimuli response > temperature > sensing and signalling > transcriptional coactivator (HEMERA) (3)
